HELQ
Organism: Homo sapiens
Evidence: text mining, prediction, high-throughput screens or automatic expansion of pathway diagrams; not curated as such by hand
Identifier: Q8TDG4
Protein name: Helicase POLQ-like

Text-mined or predicted regulation:
Transcription factors without a cited paper, each regulates transcription of HELQ: CEBPA [JASPAR, PAZAR, DoRothEA confidence C]; CTCF, ESR1, FOXA1, GATA3, PRDM14, STAT1 [PAZAR, DoRothEA confidence D]; GABPA, MAX, NRF1, USF1, USF2 [ENCODE-proximal]; ZBTB11 [ReMap, DoRothEA confidence D]